Pathway: Sulfur metabolism - Dickeya fangzhongdai DSM 101947
KEGG pathway dfn00920
Organism: Dickeya fangzhongdai DSM 101947 (Prokaryotes > Bacteria > Enterobacteria > Dickeya)
The steps and any description are KEGG's general ones. This genome's genes are matched to them by orthology.
Class: Metabolism > Energy metabolism

Sulfur is an essential element for life and the metabolism of organic sulfur compounds plays an important role in the global sulfur cycle. Sulfur occurs in various oxidation states ranging from +6 in sulfate to -2 in sulfide (H2S). Sulfate reduction can occur in both an energy consuming assimilatory pathway and an energy producing dissimilatory pathway. The assimilatory pathway, which is found in a wide range of organisms, produces reduced sulfur compounds for the biosynthesis of S-containing amino acids and does not lead to direct excretion of sulfide. In the dissimilatory pathway, which is restricted to obligatory anaerobic bacterial and archaeal lineages, sulfate (or sulfur) is the terminal electron acceptor of the respiratory chain producing large quantities of inorganic sulfide. Both pathways start from the activation of sulfate by reaction with ATP to form adenylyl sulfate (APS). In the assimilatory pathway APS is converted to 3'-phosphoadenylyl sulfate (PAPS) and then reduced to sulfite, and sulfite is further reduced to sulfide by the assimilatory sulfite reductase. In the dissimilatory pathway APS is directly reduced to sulfite, and sulfite is further reduced to sulfide by the dissimilatory sulfite reductase. The capacity for oxidation of sulfur is quite widespread among bacteria and archaea, comprising phototrophs and chemolithoautotrophs. The SOX (sulfur-oxidation) system is a well-known sulfur oxidation pathway and is found in both photosynthetic and non-photosynthetic sulfur-oxidizing bacteria. Green sulfur bacteria and purple sulfur bacteria carry out anoxygenic photosynthesis with reduced sulfur compounds such as sulfide and elemental sulfur, as well as thiosulfate (in some species with the SOX system), as the electron donor for photoautotrophic growth. In some chemolithoautotrophic sulfur oxidizers (such as Thiobacillus denitrificans), it has been suggested that dissimilatory sulfur reduction enzymes operate in the reverse direction, forming a sulfur oxidation pathway from sulfite to APS and then to sulfate.

## Assimilatory sulfate reduction, sulfate => H2S (module M00176, complete in this genome)
Step 1: Sulfate <=> Adenylyl sulfate. ATP + Sulfate <=> Diphosphate + Adenylyl sulfate (R00529, EC 2.7.7.4). Catalysed by sulfate adenylyltransferase subunit 1: CVE23_17670; sulfate adenylyltransferase subunit 2: CVE23_17675.
Step 2: Adenylyl sulfate => 3'-Phosphoadenylyl sulfate. ATP + Adenylyl sulfate <=> ADP + 3'-Phosphoadenylyl sulfate (R00509, EC 2.7.1.25). Catalysed by adenylylsulfate kinase: cysC (CVE23_17665).
Step 3: 3'-Phosphoadenylyl sulfate => Sulfite. Thioredoxin + 3'-Phosphoadenylyl sulfate <=> Thioredoxin disulfide + Sulfite + Adenosine 3',5'-bisphosphate (R02021, EC 1.8.4.8). Catalysed by phosphoadenosine phosphosulfate reductase: CVE23_17685.
Step 4: Sulfite <=> Hydrogen sulfide. Hydrogen sulfide + 3 NADP+ + 3 H2O <=> Sulfite + 3 NADPH + 3 H+ (R00858, EC 1.8.1.2). Catalysed by sulfite reductase (NADPH) flavoprotein alpha-component: cysJ (CVE23_17695); sulfite reductase (NADPH) hemoprotein beta-component: CVE23_14445, CVE23_17690.

## Cysteine biosynthesis, serine => cysteine (module M00021, complete in this genome)
Step 1: L-Serine => O-Acetyl-L-serine. L-Serine + Acetyl-CoA <=> O-Acetyl-L-serine + CoA (R00586, EC 2.3.1.30). Catalysed by serine O-acetyltransferase: CVE23_00915.
Step 2: O-Acetyl-L-serine + Hydrogen sulfide => L-Cysteine. O-Acetyl-L-serine + Hydrogen sulfide <=> L-Cysteine + Acetate (R00897, EC 2.5.1.47). Catalysed by cysteine synthase: cysK (CVE23_04640).

## Further reactions
* 3'-Phosphoadenylyl sulfate => Adenylyl sulfate. 3'-Phosphoadenylyl sulfate + H2O <=> Adenylyl sulfate + Orthophosphate (R00508, EC 3.1.3.7). Catalysed by 3'(2'), 5'-bisphosphate nucleotidase: CVE23_17920.
* O-Succinyl-L-homoserine + Hydrogen sulfide => Succinate + L-Homocysteine. O-Succinyl-L-homoserine + Hydrogen sulfide <=> L-Homocysteine + Succinate (R01288, EC 2.5.1.48). Catalysed by cystathionine gamma-synthase: CVE23_21240.
* Thiosulfate => Sulfite. Thiosulfate + Cyanide ion <=> Sulfite + Thiocyanate (R01931, EC 2.8.1.1). Catalysed by thiosulfate/3-mercaptopyruvate sulfurtransferase: CVE23_16330; thiosulfate sulfurtransferase: CVE23_20675.
* L-Homoserine => O-Succinyl-L-homoserine. Succinyl-CoA + L-Homoserine <=> CoA + O-Succinyl-L-homoserine (R01777, EC 2.3.1.46). Catalysed by homoserine O-acetyltransferase/O-succinyltransferase: CVE23_02120; homoserine O-succinyltransferase/O-acetyltransferase: CVE23_20030.
* Alkanesulfonate => Sulfite. Alkanesulfonate + Reduced FMN + Oxygen <=> Aldehyde + FMN + Sulfite + H2O (R07210, EC 1.14.14.5). Catalysed by FMN reductase: CVE23_13605; alkanesulfonate monooxygenase: ssuD (CVE23_13615).
* Methanesulfonic acid => Sulfite. Methanesulfonic acid + Reduced FMN + Oxygen <=> FMN + Sulfite + H2O + Formaldehyde (R10206, EC 1.14.14.34, 1.14.14.5). Catalysed by FMN reductase: CVE23_13605; alkanesulfonate monooxygenase: ssuD.

## Other genes on the map
* CVE23_16700: sulfate ABC transporter substrate-binding protein [K23163]
* cysT (CVE23_16695): sulfate ABC transporter permease subunit CysT [K02046]
* cysW (CVE23_16690): sulfate ABC transporter permease subunit CysW [K02047]
* CVE23_16685: sulfate ABC transporter ATP-binding protein [K02045; EC 7.3.2.3]
* CVE23_08225: sulfonate ABC transporter substrate-binding protein [K15553]
* CVE23_08605: nitrate ABC transporter substrate-binding protein [K15553]
* CVE23_08680: alkanesulfonate-binding protein [K15553]
* CVE23_13610: aliphatic sulfonate ABC transporter substrate-binding protein [K15553]
* CVE23_08215: ABC transporter permease [K15554]
* CVE23_08585: ABC transporter permease [K15554]
* ssuC (CVE23_13620): alkanesulfonate transporter permease subunit [K15554]
* CVE23_08670: ABC transporter ATP-binding protein [K15555; EC 7.6.2.14]
* CVE23_13625: aliphatic sulfonates ABC transporter ATP-binding protein [K15555; EC 7.6.2.14]

## Compounds on the reference map, across all species
Acetate; Succinate; 3'-Phosphoadenylyl sulfate; Adenosine 3',5'-bisphosphate; Sulfate; L-Serine; L-Methionine; Acetaldehyde; Sulfur; Sulfite; L-Cysteine; L-Homocysteine; Propanoate; Adenylyl sulfate; Taurine; L-Homoserine; Hydrogen sulfide; Thiosulfate; Methanethiol; Acrylic acid; Dimethyl sulfide; Propenoyl-CoA; O-Acetyl-L-serine; 3-Hydroxypropanoate; O-Succinyl-L-homoserine; 4-Methylthio-2-oxobutanoic acid; Trithionate; Tetrathionate; S-Methyl-L-methionine; 2-(Methylthio)ethanesulfonate; S,S-Dimethyl-beta-propiothetin; 3-(Methylthio)propanoate; Dimethyl sulfone; Dimethyl sulfoxide; Methanesulfonic acid; Alkanesulfonate; S-Sulfanylglutathione; Polysulfide; 3-(Methylthio)propanoyl-CoA; 3-(Methylthio)acryloyl-CoA; (2R)-2-Hydroxy-4-(methylsulfanyl)butanoate; (2R)-4-(Dimethylsulfaniumyl)-2-hydroxybutanoate; Protein-trisulfide; 3-Aminopropyl(dimethyl)sulfanium; 3-Dimethylsulfoniopropionaldehyde

## Modules complete in this genome
* Cysteine biosynthesis, serine => cysteine (M00021)
* Assimilatory sulfate reduction, sulfate => H2S (M00176)

## Related pathways
* Glycine, serine and threonine metabolism; Cysteine and methionine metabolism; Propanoate metabolism; Methane metabolism; Other carbon fixation pathways
